AMP biosynthesis via de novo pathway in Pachysolen tannophilus NRRL Y-2460

Class: Purine metabolism. Proteins placed by automatic annotation (unreviewed entries).

Sub-pathway: AMP from IMP
Step 1 of 2: adenylosuccinate synthase (EC 6.3.4.4). Genes: PACTADRAFT_1591 (A0A1E4TZ38), PACTADRAFT_79435 (A0A1E4TZA4)
  IMP + L-aspartate + GTP = N(6)-(1,2-dicarboxyethyl)-AMP + GDP + phosphate + 2 H(+) [RHEA:15753]
Step 2 of 2: adenylosuccinate lyase (EC 4.3.2.2). Genes: PACTADRAFT_33973 (A0A1E4TUF3)
  (2S)-2-[5-amino-1-(5-phospho-beta-D-ribosyl)imidazole-4-carboxamido]succinate = 5-amino-1-(5-phospho-beta-D-ribosyl)imidazole-4-carboxamide + fumarate [RHEA:23920]
  N(6)-(1,2-dicarboxyethyl)-AMP = fumarate + AMP [RHEA:16853]
